Protein translocation > nucleus > nucleocytoplasmic transport > cargo receptor activities > import karyopherin (IMPA)
Elaeis guineensis, MapMan bin assignment (PLAZA 5.0)

Identifier: 23.5.1.2.1
Parent bin: Protein translocation > nucleus > nucleocytoplasmic transport > cargo receptor activities

Genes assigned to this bin (5):
p5.00_sc00009_p0074, p5.00_sc00009_p0123, p5.00_sc00025_p0059, p5.00_sc00025_p0128, p5.00_sc00121_p0062
